Glycerophospholipid metabolism in Microbacterium immunditiarum

Class: Membrane lipid metabolism. Proteins placed by automatic annotation (unreviewed entries).

Member: glycerol-3-phosphate dehydrogenase [NAD(P)(+)] (EC 1.1.1.94); glycerol-3-phosphate dehydrogenase (NAD(+)) (EC 1.1.1.8). Genes: gpsA (BJ991_002126, A0A7Y9GP47)
  sn-glycerol 3-phosphate + NAD(+) = dihydroxyacetone phosphate + NADH + H(+) [RHEA:11092]
  sn-glycerol 3-phosphate + NADP(+) = dihydroxyacetone phosphate + NADPH + H(+) [RHEA:11096]
